Selenocysteinyl-tRNA(Sec) biosynthesis in Peribacillus saganii

Class: Aminoacyl-tRNA biosynthesis. Proteins placed by automatic annotation (unreviewed entries).

Sub-pathway: L-seryl-tRNA(Sec) from L-serine and tRNA(Sec)
Step 1 of 1: serine--tRNA ligase (EC 6.1.1.11). Genes: serS (D0469_01000, A0A372LTK6)
  tRNA(Sec) + L-serine + ATP = L-seryl-tRNA(Sec) + AMP + diphosphate + H(+) [RHEA:42580]
  tRNA(Ser) + L-serine + ATP = L-seryl-tRNA(Ser) + AMP + diphosphate + H(+) [RHEA:12292]

Sub-pathway: selenocysteinyl-tRNA(Sec) from L-seryl-tRNA(Sec) (bacterial route)
Step 1 of 1: L-seryl-tRNA(Sec) selenium transferase (EC 2.9.1.1). Genes: selA (D0469_07350, A0A372LRN9)
  L-seryl-tRNA(Sec) + selenophosphate + H(+) = L-selenocysteinyl-tRNA(Sec) + phosphate [RHEA:22728]
